One subsystem of Hypericibacter-adhaerens (paromita98/RECONSTRUCTION-OF-GENOME-SCALE-METABOLIC-MODEL), a genome-scale metabolic model of Hypericibacter adhaerens: 7 reactions and 9 genes.

- H2O + L-Cysteine -> H+ + Pyruvate + NH3 + H2S in the cytosol. L-Cysteine hydrogen-sulfide-lyase (deaminating; pyruvate-forming) (EC 4.4.1.1, 4.2.1.15), encoded by NZ_CP042582_1_2001682_2000567 or NZ_CP042582_1_2053020_2051755 or NZ_CP042582_1_2345507_2344350 or NZ_CP042582_1_3045948_3047219 or NZ_CP042582_1_3414638_3413553 or NZ_CP042582_1_4412804_4411545 or NZ_CP042582_1_4787414_4786149 or NZ_CP042582_1_4916382_4915231.
- H2O + L-Cystine <-> Pyruvate + NH3 + Thiocysteine in the cytosol. L-Cystine L-Cysteine-lyase (deaminating) (EC 4.4.1.1, 4.2.1.15), encoded by NZ_CP042582_1_2001682_2000567 or NZ_CP042582_1_2053020_2051755 or NZ_CP042582_1_2345507_2344350 or NZ_CP042582_1_3045948_3047219 or NZ_CP042582_1_3414638_3413553 or NZ_CP042582_1_4412804_4411545 or NZ_CP042582_1_4787414_4786149 or NZ_CP042582_1_4916382_4915231.
- H2O + Cystathionine -> Pyruvate + NH3 + Homocysteine in the cytosol. Cystathionine L-homocysteine-lyase (deaminating) (EC 4.4.1.13, 4.4.1.6, 4.4.1.8), encoded by NZ_CP042582_1_2762627_2763820.
- H2O + Selenocystathionine -> Pyruvate + NH3 + Selenohomocysteine in the cytosol. Selenocystathionine L-homocysteine-lyase (deaminating) (EC 4.4.1.13, 4.4.1.6, 4.4.1.8), encoded by NZ_CP042582_1_2762627_2763820.
- H2O + H+ + S-Alkyl-L-cysteine -> Pyruvate + NH3 + Alkyl thiol in the cytosol. S-Alkyl-L-cysteine alkylthiol-lyase (deaminating) (EC 4.4.1.13, 4.4.1.6, 4.4.1.8), encoded by NZ_CP042582_1_2762627_2763820.
- H2O + H+ + S-Aryl-L-cysteine -> Pyruvate + NH3 + RSH in the cytosol. RS-CH2-CH(NH3+)COO- thiol-lyase (deaminating) (EC 4.4.1.13, 4.4.1.6, 4.4.1.8), encoded by NZ_CP042582_1_2762627_2763820.
- H2O + (2R)-2-azaniumyl-4-{[(2R)-2-azaniumyl-2-carboxylatoethyl]sulfanyl}butanoate -> Pyruvate + NH3 + Homocysteine in the cytosol. L-cystathionine L-homocysteine-lyase (deaminating; pyruvate-forming) (EC 4.4.1.13, 4.4.1.6, 4.4.1.8), encoded by NZ_CP042582_1_2762627_2763820.

Subsystem: glucosinolate biosynthesis from phenylalanine